RNA degradation - Cohnella abietis
KEGG pathway cohn03018
Organism: Cohnella abietis (Prokaryotes > Bacteria > Bacilli > Cohnella)
Genes are placed on KEGG's reference pathway by orthology. The organism may not use every step.
Class: Genetic Information Processing > Folding, sorting and degradation

The correct processing, quality control and turnover of cellular RNA molecules are critical to many aspects in the expression of genetic information. In eukaryotes, two major pathways of mRNA decay exist and both pathways are initiated by poly(A) shortening of the mRNA. In the 5' to 3' pathway, this is followed by decapping which then permits the 5' to 3' exonucleolytic degradation of transcripts. In the 3' to 5' pathway, the exosome, a large multisubunit complex, plays a key role. The exosome exists in archaeal cells, too. In bacteria, endoribonuclease E, a key enzyme involved in RNA decay and processing, organizes a protein complex called degradosome. RNase E or R interacts with the phosphate-dependent exoribonuclease polynucleotide phosphorylase, DEAD-box helicases, and additional factors in the RNA-degrading complex.

Genes
- eno (KCTCHS21_05250): enolase [K01689; EC 4.2.1.11]
- pnp (KCTCHS21_37850): polyribonucleotide nucleotidyltransferase [K00962; EC 2.7.7.8]
- vacB (KCTCHS21_05400): ribonuclease R [K12573; EC 3.1.13.1]
- cshA (KCTCHS21_19930): DEAD-box ATP-dependent RNA helicase CshA [K05592; EC 5.6.2.7]
- dbpA (KCTCHS21_58020): ATP-dependent RNA helicase DbpA [K05592; EC 5.6.2.7]
- KCTCHS21_61510: hypothetical protein [K05592; EC 5.6.2.7]
- recQ (KCTCHS21_16700): ATP-dependent DNA helicase RecQ [K03654; EC 5.6.2.4]
- rho (KCTCHS21_04790): transcription termination factor Rho [K03628]
- rny (KCTCHS21_37550): ribonuclease Y [K18682; EC 3.1.-.-]
- rnj (KCTCHS21_37750): ribonuclease J [K12574; EC 3.1.-.-]
- pfkA (KCTCHS21_19880): ATP-dependent 6-phosphofructokinase [K00850; EC 2.7.1.11]
- dnaK (KCTCHS21_41540): chaperone protein DnaK [K04043]
- groL (KCTCHS21_12400): 60 kDa chaperonin [K04077; EC 5.6.1.7]
- KCTCHS21_30420: RNA-binding protein Hfq [K03666]
- KCTCHS21_43830: RNA degradosome polyphosphate kinase [K00937; EC 2.7.4.1]
